Pentose phosphate pathway in Kluyveromyces marxianus
Subsystem of ecModel_batch_improved (Yeast-Species-GEMs, ec_Kluyveromyces_marxianus_GEM), a genome-scale metabolic model of Kluyveromyces marxianus. It holds 35 reactions and 19 genes.

reaction | equation | compartment | EC | gene rule | PMID
r_0332No1: deoxyribokinase (No1) | 2-deoxy-D-ribose + ATP + 2.7233e-05 prot_W0T6Q9 → 2-deoxy-D-ribose 5-phosphate + ADP + H+ | cytoplasm | - | W0T6Q9_KLUMD | -
r_0969No1: ribokinase (No1) | ATP + D-ribose + 2.572e-05 prot_W0T6Q9 → ADP + H+ + ribose-5-phosphate | cytoplasm | - | W0T6Q9_KLUMD | -
r_0916: phosphoribosylpyrophosphate synthetase | ATP + ribose-5-phosphate → AMP + H+ + PRPP | cytoplasm | 2.7.6.1 | (W0TBZ0_KLUMD and W0TG97_KLUMD) or (W0TBZ0_KLUMD and W0TFK5_KLUMD) or (W0TG97_KLUMD and W0T453_KLUMD) | -
r_0907_REV: phosphopentomutase (reversible) | ribose-5-phosphate → alpha-D-ribose 1-phosphate(2-) | cytoplasm | 5.4.2.2, 5.4.2.7 | W0TBD3_KLUMD or W0TFF9_KLUMD | -
r_0907: phosphopentomutase | alpha-D-ribose 1-phosphate(2-) → ribose-5-phosphate | cytoplasm | 5.4.2.2, 5.4.2.7 | W0TBD3_KLUMD or W0TFF9_KLUMD | -
r_0982_REV: ribose-5-phosphate isomerase (reversible) | ribose-5-phosphate → D-ribulose 5-phosphate | cytoplasm | 5.3.1.6 | W0TFW7_KLUMD | -
r_0982: ribose-5-phosphate isomerase | D-ribulose 5-phosphate → ribose-5-phosphate | cytoplasm | 5.3.1.6 | W0TFW7_KLUMD | -
r_1049No1: transketolase 1 (No1) | D-xylulose 5-phosphate + ribose-5-phosphate + 2.851e-06 prot_W0THR5 → glyceraldehyde 3-phosphate + sedoheptulose 7-phosphate | cytoplasm | - | W0THR5_KLUMD | -
r_1048No1: transaldolase (No1) | glyceraldehyde 3-phosphate + sedoheptulose 7-phosphate + 1.213e-05 prot_W0TCV6 → D-erythrose 4-phosphate + D-fructose 6-phosphate | cytoplasm | - | W0TCV6_KLUMD | -
r_1050No1: transketolase 2 (No1) | D-erythrose 4-phosphate + D-xylulose 5-phosphate + 2.851e-06 prot_W0THR5 → D-fructose 6-phosphate + glyceraldehyde 3-phosphate | cytoplasm | - | W0THR5_KLUMD | -
arm_r_0886: phosphofructokinase (arm) | ATP + D-fructose 6-phosphate → pmet_r_0886 | cytoplasm | - | W0T4J4_KLUMD or W0TDM8_KLUMD | -
r_0886No1: phosphofructokinase (No1) | pmet_r_0886 + 7.7809e-07 prot_W0T4J4 → ADP + D-fructose 1,6-bisphosphate + H+ | cytoplasm | - | W0T4J4_KLUMD | -
r_0449: fructose-bisphosphatase | D-fructose 1,6-bisphosphate + H2O → D-fructose 6-phosphate + phosphate | cytoplasm | 3.1.3.11 | W0TF96_KLUMD | -
r_0467_REVNo1: glucose-6-phosphate isomerase (reversible) (No1) | D-fructose 6-phosphate + 4.2735e-07 prot_W0T4R5 → D-glucose 6-phosphate | cytoplasm | - | W0T4R5_KLUMD | -
r_0888: phosphoglucomutase | D-glucose 6-phosphate → D-glucose 1-phosphate | cytoplasm | 5.4.2.2 | W0TBD3_KLUMD | -
r_0888_REV: phosphoglucomutase (reversible) | D-glucose 1-phosphate → D-glucose 6-phosphate | cytoplasm | 5.4.2.2 | W0TBD3_KLUMD | -
r_0466No1: glucose 6-phosphate dehydrogenase (No1) | D-glucose 6-phosphate + NADP(+) + 4.8648e-07 prot_W0TCY6 → 6-O-phosphono-D-glucono-1,5-lactone + H+ + NADPH | cytoplasm | - | W0TCY6_KLUMD | -
r_0091: 6-phosphogluconolactonase | 6-O-phosphono-D-glucono-1,5-lactone + H2O → 6-phospho-D-gluconate + H+ | cytoplasm | 3.1.1.31 | W0T4I6_KLUMD | -
r_0889No1: phosphogluconate dehydrogenase (No1) | 6-phospho-D-gluconate + NADP(+) + 3.8052e-06 prot_W0T3V9 → CO2 + D-ribulose 5-phosphate + NADPH | cytoplasm | - | W0T3V9_KLUMD | -
r_0984No1: ribulose 5-phosphate 3-epimerase (No1) | D-ribulose 5-phosphate + 2.1368e-07 prot_W0TD99 → D-xylulose 5-phosphate | cytoplasm | - | W0TD99_KLUMD | -
r_0984_REVNo1: ribulose 5-phosphate 3-epimerase (reversible) (No1) | D-xylulose 5-phosphate + 2.1368e-07 prot_W0TD99 → D-ribulose 5-phosphate | cytoplasm | - | W0TD99_KLUMD | -
r_0467No1: glucose-6-phosphate isomerase (No1) | D-glucose 6-phosphate + 2.7778e-07 prot_W0T4R5 → D-fructose 6-phosphate | cytoplasm | - | W0T4R5_KLUMD | -
r_1048_REVNo1: transaldolase (reversible) (No1) | D-erythrose 4-phosphate + D-fructose 6-phosphate + 1.213e-05 prot_W0TCV6 → glyceraldehyde 3-phosphate + sedoheptulose 7-phosphate | cytoplasm | - | W0TCV6_KLUMD | -
r_0450_REVNo1: fructose-bisphosphate aldolase (reversible) (No1) | dihydroxyacetone phosphate + glyceraldehyde 3-phosphate + 0.13889 prot_W0T9W3 → D-fructose 1,6-bisphosphate | cytoplasm | - | W0T9W3_KLUMD | -
r_0450No1: fructose-bisphosphate aldolase (No1) | D-fructose 1,6-bisphosphate + 4.3066e-06 prot_W0T9W3 → dihydroxyacetone phosphate + glyceraldehyde 3-phosphate | cytoplasm | - | W0T9W3_KLUMD | -
r_0322_REVNo1: D-fructose 1-phosphate D-glyceraldehyde-3-phosphate-lyase (reversible) (No1) | D-glyceraldehyde + dihydroxyacetone phosphate + 0.13889 prot_W0T9W3 → D-fructose 1-phosphate | cytoplasm | - | W0T9W3_KLUMD | -
r_0322No1: D-fructose 1-phosphate D-glyceraldehyde-3-phosphate-lyase (No1) | D-fructose 1-phosphate + 4.5687e-05 prot_W0T9W3 → D-glyceraldehyde + dihydroxyacetone phosphate | cytoplasm | - | W0T9W3_KLUMD | -
r_0990_REVNo1: sedoheptulose 1,7-bisphosphate D-glyceraldehyde-3-phosphate-lyase (reversible) (No1) | D-erythrose 4-phosphate + dihydroxyacetone phosphate + 0.13889 prot_W0T9W3 → sedoheptulose 1,7-bisphosphate | cytoplasm | - | W0T9W3_KLUMD | -
r_0990No1: sedoheptulose 1,7-bisphosphate D-glyceraldehyde-3-phosphate-lyase (No1) | sedoheptulose 1,7-bisphosphate + 0.092593 prot_W0T9W3 → D-erythrose 4-phosphate + dihydroxyacetone phosphate | cytoplasm | - | W0T9W3_KLUMD | -
r_1049_REVNo1: transketolase 1 (reversible) (No1) | glyceraldehyde 3-phosphate + sedoheptulose 7-phosphate + 2.851e-06 prot_W0THR5 → D-xylulose 5-phosphate + ribose-5-phosphate | cytoplasm | - | W0THR5_KLUMD | -
r_1050_REVNo1: transketolase 2 (reversible) (No1) | D-fructose 6-phosphate + glyceraldehyde 3-phosphate + 2.851e-06 prot_W0THR5 → D-erythrose 4-phosphate + D-xylulose 5-phosphate | cytoplasm | - | W0THR5_KLUMD | -
arm_r_0887: phosphofructokinase (s7p) (arm) | ATP + sedoheptulose 7-phosphate → pmet_r_0887 | cytoplasm | - | W0T4J4_KLUMD or W0TDM8_KLUMD | -
r_0887No1: phosphofructokinase (s7p) (No1) | 7.7809e-07 prot_W0T4J4 + pmet_r_0887 → ADP + H+ + sedoheptulose 1,7-bisphosphate | cytoplasm | - | W0T4J4_KLUMD | -
r_0887No2: phosphofructokinase (s7p) (No2) | 7.7809e-07 prot_W0TDM8 + pmet_r_0887 → ADP + H+ + sedoheptulose 1,7-bisphosphate | cytoplasm | - | W0TDM8_KLUMD | -
r_0886No2: phosphofructokinase (No2) | pmet_r_0886 + 7.7809e-07 prot_W0TDM8 → ADP + D-fructose 1,6-bisphosphate + H+ | cytoplasm | - | W0TDM8_KLUMD | -